Organism: Theobroma cacao. PlantSEED functional roles with their genes and reactions; genes were assigned by protein similarity to curated Arabidopsis enzymes.

Pyridoxal reductase (EC 1.1.1.65)
  genes: Thecc1EG015767t1, Thecc1EG015486t1
  NADP + Pyridoxol <=> NADPH + H+ + Pyridoxal
Pyridoxal kinase (EC 2.7.1.35)
  genes: Thecc1EG019269t1
  ATP + Pyridoxol <=> ADP + H+ + Pyridoxine phosphate
  ATP + PM <=> ADP + H+ + Pyridoxamine phosphate
  ATP + Pyridoxal <=> ADP + Pyridoxal phosphate + H+
Pyridoxamine 5'-phosphate oxidase (EC 1.4.3.5)
  genes: Thecc1EG034462t1
  O2 + Pyridoxine phosphate => Pyridoxal phosphate + H2O2
  H2O + O2 + Pyridoxamine phosphate => NH3 + Pyridoxal phosphate + H2O2
Pyridoxine biosynthesis glutamine amidotransferase, glutaminase subunit (EC 2.4.2.-)
  genes: Thecc1EG041044t1
  L-Glutamine + ribose-5-phosphate + Glyceraldehyde3-phosphate => 3 H2O + Phosphate + Pyridoxal phosphate + L-Glutamate + H+
Pyridoxine biosynthesis glutamine amidotransferase, synthase subunit (EC 2.4.2.-)
  genes: Thecc1EG021693t1
  L-Glutamine + ribose-5-phosphate + Glyceraldehyde3-phosphate => 3 H2O + Phosphate + Pyridoxal phosphate + L-Glutamate + H+

PlantSEED subsystem: Pyridoxine (vitamin B6) biosynthesis.
Class: Cofactors
MetaCyc pathways covered: pyridoxal 5'-phosphate salvage I; pyridoxal 5'-phosphate biosynthesis II